Cell wall organisation > hemicellulose > heteromannan > modification and degradation
Durio zibethinus, MapMan bin assignment (PLAZA 5.0)

Identifier: 21.2.3.2
Parent bin: Cell wall organisation > hemicellulose > heteromannan
Child terms with annotated genes: Cell wall organisation > hemicellulose > heteromannan > modification and degradation > mannan O-acetyltransferase (MOAT) (2); Cell wall organisation > hemicellulose > heteromannan > modification and degradation > endo-beta-1,4-mannanase (11)

Cell wall organisation > hemicellulose > heteromannan > modification and degradation > mannan O-acetyltransferase (MOAT) (2):
Duzib084G0538, Duzib138G1595

Cell wall organisation > hemicellulose > heteromannan > modification and degradation > endo-beta-1,4-mannanase (11):
- Duzib041G0083
- Duzib052G0985
- Duzib093G1803
- Duzib132G0747
- Duzib133G1306
- Duzib138G1102
- Duzib151G0231
- Duzib160G0887
- Duzib187G1845
- Duzib212G0283
- Duzib248G0093
